# Teichoic acid biosynthesis - Komagataeibacter saccharivorans
KEGG pathway ksc00552
Organism: Komagataeibacter saccharivorans (Prokaryotes > Bacteria > Alphaproteobacteria > Komagataeibacter)
The steps and any description are KEGG's general ones. This genome's genes are matched to them by orthology.
Class: Metabolism > Glycan biosynthesis and metabolism

Reactions
- di-trans,poly-cis-Undecaprenyl diphosphate => di-trans,poly-cis-Undecaprenyl phosphate. di-trans,poly-cis-Undecaprenyl diphosphate + H2O <=> di-trans,poly-cis-Undecaprenyl phosphate + Orthophosphate (R05627, EC 3.6.1.27). Catalysed by undecaprenyl-diphosphatase: uppP (CD178_02230).
